One subsystem of model_VN_M9_vio-o2 (27410/group-assignment-2021-group_1_vibrio_natriegens_2021), a genome-scale metabolic model of Vibrio natriegens NBRC 15636 = ATCC 14048 = DSM 759: 4 reactions and 3 genes.
The model file names no subsystems; reactions are grouped by the subsystem or pathway that their identifiers have in BiGG, VMH, KEGG or MetaCyc, so a group may be only a fragment of its pathway.

reaction | equation | compartment | EC | gene rule | PMID
Acyl CoA dehydrogenase  2 methylbutnoyl CoA | O2 + 2 2-Methylbutanoyl-CoA => 2 H2O + 2 Trans-2-Methylbut-2-enoyl-CoA | cytosol | 1.3.99.2 | - | -
Acyl CoA dehydrogenase  decanoyl CoA | Nicotinamide adenine dinucleotide + Decanoyl CoA <=> Trans-Dec-2-enoyl-CoA + H+ + Nicotinamide adenine dinucleotide - reduced | cytosol | 1.1.1, 1.3.99.3 | WP_020336012.1 | -
Acyl CoA dehydrogenase  dodecanoyl CoA | Nicotinamide adenine dinucleotide + Dodecanoyl CoA n C120CoA <=> H+ + Nicotinamide adenine dinucleotide - reduced + Trans Dodec 2 enoyl CoA | cytosol | - | WP_020336012.1 | -
B-ketoacyl synthetase (n-C14:0) | Acetyl-CoA + 17 H+ + 6 Malonyl-CoA + 12 Nicotinamide adenine dinucleotide phosphate - reduced => 6 CO2 + 7 Coenzyme A + 5 H2O + 12 Nicotinamide adenine dinucleotide phosphate + Tetradecanoate (n-C14:0) | cytosol | 2.3.1.41 | WP_020333736.1 or (WP_020333736.1 and WP_020334842.1) | -

Genes: WP_020336012.1, WP_020333736.1, WP_020334842.1

Subsystem: Lipids